A KEGG organism pathway
Organism: Bactrocera dorsalis (oriental fruit fly) (Eukaryotes > Animals > Insects > Diptera)
The steps and any description are KEGG's general ones. This genome's genes are matched to them by orthology.

[Reaction sequence 1]
(1) L-Glutamate => 4-Aminobutanoate. L-Glutamate <=> 4-Aminobutanoate + CO2 (R00261, EC 4.1.1.15). Catalysed by glutamate decarboxylase: Gad1 (105224871).
(2) 4-Aminobutanoate <=> Succinate semialdehyde. 4-Aminobutanoate + 2-Oxoglutarate <=> Succinate semialdehyde + L-Glutamate (R01648, EC 2.6.1.19). Catalysed by 4-aminobutyrate aminotransferase / (S)-3-amino-2-methylpropionate transaminase: Gabat (105230343).
(3) Succinate semialdehyde => Succinate. Succinate semialdehyde + NAD+ + H2O <=> Succinate + NADH + H+ (R00713, EC 1.2.1.24). Catalysed by succinate-semialdehyde dehydrogenase: Ssadh (105233990), 125777267.

[Reaction sequence 2 (genes listed for only part of it)]
(1) Acetyl-CoA <=> Acetoacetyl-CoA. 2 Acetyl-CoA <=> CoA + Acetoacetyl-CoA (R00238, EC 2.3.1.9). Catalysed by acetyl-CoA C-acetyltransferase: Acat2 (105232621), 105225329, 105225558.
(2) Acetoacetyl-CoA + Acetyl-CoA => (S)-3-Hydroxy-3-methylglutaryl-CoA. (S)-3-Hydroxy-3-methylglutaryl-CoA + CoA <=> Acetyl-CoA + H2O + Acetoacetyl-CoA (R01978, EC 2.3.3.10). Catalysed by hydroxymethylglutaryl-CoA synthase: 105227740.
(3) (S)-3-Hydroxy-3-methylglutaryl-CoA => Acetoacetate + Acetyl-CoA. (S)-3-Hydroxy-3-methylglutaryl-CoA <=> Acetyl-CoA + Acetoacetate (R01360, EC 4.1.3.4). Catalysed by hydroxymethylglutaryl-CoA lyase: 105221769.
(4) Acetoacetate <=> (R)-3-Hydroxybutanoate. (R)-3-Hydroxybutanoate + NAD+ <=> Acetoacetate + NADH + H+ (R01361, EC 1.1.1.30). Catalysed by 3-hydroxybutyrate dehydrogenase: 105231959, sro (105232606).
(5) From the product of step 3: Acetoacetate => Acetone. Reaction R01366. No gene is listed for this step.

[Further reactions]
  Acetoacetate <=> Acetoacetyl-CoA. Succinyl-CoA + Acetoacetate <=> Succinate + Acetoacetyl-CoA (R00410, EC 2.8.3.5). Catalysed by 3-oxoacid CoA-transferase: SCOT (105230074).
  Butanoyl-CoA => Crotonoyl-CoA. Butanoyl-CoA + FAD <=> FADH2 + Crotonoyl-CoA (R01175, EC 1.3.8.1). Catalysed by butyryl-CoA dehydrogenase: Arc42 (105230446).
  Crotonoyl-CoA <=> (S)-3-Hydroxybutanoyl-CoA. (S)-3-Hydroxybutanoyl-CoA <=> Crotonoyl-CoA + H2O (R03026, EC 4.2.1.17). Catalysed by enoyl-CoA hydratase: Echs1 (105232833); enoyl-CoA hydratase / long-chain 3-hydroxyacyl-CoA dehydrogenase: Mtpalpha (105224381).
  2-Oxoglutarate => 2-Hydroxyglutarate. 2-Hydroxyglutarate + FAD <=> 2-Oxoglutarate + FADH2 (R03534, EC 1.1.99.2). Catalysed by 2-hydroxyglutarate dehydrogenase: L2HGDH (105223105).

This pathway is Butanoate metabolism - Bactrocera dorsalis (oriental fruit fly).
KEGG pathway bdr00650
Class: Metabolism > Carbohydrate metabolism

[Modules complete in this genome]
  GABA (gamma-Aminobutyrate) shunt (M00027)
